A KEGG organism pathway
Organism: Acetivibrio thermocellus ATCC 27405 (Prokaryotes > Bacteria > Clostridia > Acetivibrio)
The steps and any description are KEGG's general ones. This genome's genes are matched to them by orthology.

Reactions
L-Methionine => S-Adenosyl-L-methionine. Orthophosphate + Diphosphate + S-Adenosyl-L-methionine <=> ATP + L-Methionine + H2O (R00177, EC 2.5.1.6). Catalysed by S-adenosylmethionine synthetase: Cthe_2251.
cis-beta-D-Glucosyl-2-hydroxycinnamate => cis-2-Hydroxycinnamate. cis-beta-D-Glucosyl-2-hydroxycinnamate + H2O <=> cis-2-Hydroxycinnamate + D-Glucose (R04998, EC 3.2.1.21). Catalysed by beta-glucosidase: Cthe_1256; beta-glucosidase: Cthe_0212, Cthe_1428.

The pathway described above: Biosynthesis of various plant secondary metabolites - Acetivibrio thermocellus ATCC 27405
KEGG pathway cth00999
Class: Metabolism > Biosynthesis of other secondary metabolites
